MapMan bin: Protein homeostasis > autophagy > nucleation complexes
Species: Trochodendron aralioides
Database: MapMan bin assignment (PLAZA 5.0)
Identifier: 19.3.2
Parent bin: Protein homeostasis > autophagy
Child terms with annotated genes: Protein homeostasis > autophagy > nucleation complexes > phosphatidylinositol 3-kinase component VPS34/PI3K (3); Protein homeostasis > autophagy > nucleation complexes > regulatory component VPS30/ATG6 (1); Protein homeostasis > autophagy > nucleation complexes > auxiliary ATG6-stability component TRAF1 (4); Protein homeostasis > autophagy > nucleation complexes > regulatory kinase component VPS15 (3); Protein homeostasis > autophagy > nucleation complexes > complex-I component ATG14 (1); Protein homeostasis > autophagy > nucleation complexes > complex-II component VPS38/UVRAG (1)

Protein homeostasis > autophagy > nucleation complexes > phosphatidylinositol 3-kinase component VPS34/PI3K (3):
- TAR622G0032
- TAR371G0394
- TAR622G0596

Protein homeostasis > autophagy > nucleation complexes > regulatory component VPS30/ATG6 (1):
- TAR374G0734

Protein homeostasis > autophagy > nucleation complexes > auxiliary ATG6-stability component TRAF1 (4):
TAR365G0712, TAR636G2710, TAR362G0167, TAR633G1794

Protein homeostasis > autophagy > nucleation complexes > regulatory kinase component VPS15 (3):
TAR626G1784, TAR639G0003, TAR383G0360

Protein homeostasis > autophagy > nucleation complexes > complex-I component ATG14 (1):
TAR376G0684

Protein homeostasis > autophagy > nucleation complexes > complex-II component VPS38/UVRAG (1):
TAR362G0107
